Glycerolipid metabolism in Lactococcus piscium MKFS47
Subsystem of EMBL GEMs Lactococcus piscium MKFS47, a genome-scale metabolic model of Lactococcus piscium MKFS47. It holds 3 reactions and 3 genes.
The model file names no subsystems; reactions are grouped by the subsystem or pathway that their identifiers have in BiGG, VMH, KEGG or MetaCyc, so a group may be only a fragment of its pathway.

reaction | equation | compartment | EC | gene rule | PMID
Alcohol dehydrogenase  glycerol  NADP | D-Glyceraldehyde + H+ + NADPH => Glycerol + NADP+ | cytosol | 1.1.1.72 | WP_047914783.1 | -
Dihydroxyacetone kinase | ATP + Dihydroxyacetone => ADP + Dihydroxyacetone phosphate + H+ | cytosol | 2.7.1.29 | WP_047915761.1 | -
D-Glyceraldehyde dehydrogenase | D-Glyceraldehyde + H2O + NAD+ => (R)-Glycerate + 2 H+ + NADH | cytosol | 1.2.1.3 | WP_047914925.1 | -

Genes: WP_047914783.1, WP_047915761.1, WP_047914925.1